Organism: Acetobacterium woodii DSM 1030. Proteins placed by automatic annotation (unreviewed entries).

Sub-pathway: sn-glycerol 3-phosphate from glycerol
Step 1 of 1: glycerol kinase (EC 2.7.1.30). Genes: glpK (Awo_c09050, H6LBV3), glpK (Awo_c12560, H6LDZ7), glpK (Awo_c12770, H6LE18)
  glycerol + ATP = sn-glycerol 3-phosphate + ADP + H(+) [RHEA:21644]

Pathway: glycerol degradation via glycerol kinase pathway (polyol metabolism) in Acetobacterium woodii DSM 1030.
